A KEGG organism pathway
Organism: Nguyenibacter sp. L1 (Prokaryotes > Bacteria > Alphaproteobacteria > Nguyenibacter)
Projected from a reference pathway through KEGG orthologs, so not all of it need apply to this organism.

Reactions
* L-Aspartate => 4-Phospho-L-aspartate. ATP + L-Aspartate <=> ADP + 4-Phospho-L-aspartate (R00480, EC 2.7.2.4). Catalysed by aspartate kinase: QN315_00860.
* Sulfate => Adenylyl sulfate. ATP + Sulfate <=> Diphosphate + Adenylyl sulfate (R00529, EC 2.7.7.4). Catalysed by bifunctional enzyme CysN/CysC: cysC (QN315_17210); sulfate adenylyltransferase subunit 2: cysD (QN315_17215).
* Pyruvate + L-Aspartate 4-semialdehyde => (2S,4S)-4-Hydroxy-2,3,4,5-tetrahydrodipicolinate. L-Aspartate 4-semialdehyde + Pyruvate <=> (2S,4S)-4-Hydroxy-2,3,4,5-tetrahydrodipicolinate + H2O (R10147, EC 4.3.3.7). Catalysed by 4-hydroxy-tetrahydrodipicolinate synthase: dapA (QN315_01010), QN315_05135, QN315_05175.
* (2S,4S)-4-Hydroxy-2,3,4,5-tetrahydrodipicolinate => 2,3,4,5-Tetrahydrodipicolinate. 2,3,4,5-Tetrahydrodipicolinate + NAD+ + H2O <=> (2S,4S)-4-Hydroxy-2,3,4,5-tetrahydrodipicolinate + NADH + H+ (R04198, EC 1.17.1.8). Catalysed by 4-hydroxy-tetrahydrodipicolinate reductase: dapB (QN315_10890).
* (2S,4S)-4-Hydroxy-2,3,4,5-tetrahydrodipicolinate => 2,3,4,5-Tetrahydrodipicolinate. 2,3,4,5-Tetrahydrodipicolinate + NADP+ + H2O <=> (2S,4S)-4-Hydroxy-2,3,4,5-tetrahydrodipicolinate + NADPH + H+ (R04199, EC 1.17.1.8). Catalysed by 4-hydroxy-tetrahydrodipicolinate reductase: dapB.

Other genes on the map
* QN315_10240: aspartate-semialdehyde dehydrogenase [K00133; EC 1.2.1.11]

Name of this pathway: Monobactam biosynthesis - Nguyenibacter sp. L1
KEGG pathway ngu00261
Class: Metabolism > Biosynthesis of other secondary metabolites
